Nitrogen metabolism in unclassified Clostridiales Family XIII. Incertae Sedis (metagenomic species pangenome msp_1291)
Subsystem of Gut microbiome atlas model msp_1291, a genome-scale metabolic model of unclassified Clostridiales Family XIII. Incertae Sedis (metagenomic species pangenome msp_1291). It holds 3 reactions.
The model file names no subsystems; reactions are grouped by the subsystem or pathway that their identifiers have in BiGG, VMH, KEGG or MetaCyc, so a group may be only a fragment of its pathway.

reaction | equation | compartment | EC | gene rule | PMID
rxn00109: Ammonia:(acceptor) oxidoreductase | NADH + 2 H+ + Hydroxylamine → H2O + NAD + NH3 | cytosol | 1.7.1.10, 1.7.99.1 | - | -
rxn01016: ATP:carbamate phosphotransferase | ADP + Carbamoylphosphate → ATP + H+ + Carbamate | cytosol | 2.7.2.2 | - | -
rxn14250: ethylnitronate:oxygen 2-oxidoreductase (nitrite-forming) | O2 + FMNH2 + Ethylnitronate → H2O + FMN + Acetaldehyde + Nitrite | cytosol | 1.13.12.16 | - | -